CTP biosynthesis via de novo pathway in Xylaria hypoxylon

Class: Pyrimidine metabolism. Proteins placed by automatic annotation (unreviewed entries).

Sub-pathway: CTP from UDP
Step 2 of 2: CTP synthase (glutamine hydrolyzing) (EC 6.3.4.2). Genes: E0Z10_g8842 (A0A4Z0YKM1)
  UTP + L-glutamine + ATP + H2O = CTP + L-glutamate + ADP + phosphate + 2 H(+) [RHEA:26426]
